Organism: Oryza sativa Japonica Group
Source: MapMan bin assignment (MapMan store resource 541)

Genes assigned to this bin (2):
- LOC9272729 (uncharacterized LOC9272729)
- LOC4331296 (uncharacterized LOC4331296)

MapMan bin: RNA processing > RNA homeostasis > mRNA deadenylation-dependent decay > mRNA deadenylation > CCR4-NOT complex > scaffold component NOT1
Identifier: 16.4.3.1.2.3
Parent bin: RNA processing > RNA homeostasis > mRNA deadenylation-dependent decay > mRNA deadenylation > CCR4-NOT complex
